Adenosylcobalamin biosynthesis in Sneathiella chungangensis

Class: Cofactor biosynthesis. Proteins placed by automatic annotation (unreviewed entries).

Sub-pathway: cob(II)yrinate a,c-diamide from sirohydrochlorin (anaerobic route)
Step 6 of 10: cobalt-precorrin-5B (C(1))-methyltransferase (EC 2.1.1.195). Genes: cbiD (GQF03_06455, A0A845MFD5)
  Co-precorrin-5B + S-adenosyl-L-methionine = Co-precorrin-6A + S-adenosyl-L-homocysteine [RHEA:26285]
Step 10 of 10: cobyrinate a,c-diamide synthase (glutamine-hydrolyzing) (EC 6.3.5.11). Genes: cbiA (GQF03_06445, A0A845ME55)
  cob(II)yrinate + 2 L-glutamine + 2 ATP + 2 H2O = cob(II)yrinate a,c diamide + 2 L-glutamate + 2 ADP + 2 phosphate + 2 H(+) [RHEA:26289]

Sub-pathway: adenosylcobalamin from cob(II)yrinate a,c-diamide
Step 2 of 7: corrinoid adenosyltransferase (EC 2.5.1.17). Genes: cobO (GQF03_06505, A0A845MFE9), GQF03_18235 (A0A845MKH7)
  2 cob(II)yrinate a,c diamide + reduced [electron-transfer flavoprotein] + 2 ATP = 2 adenosylcob(III)yrinate a,c-diamide + 2 triphosphate + oxidized [electron-transfer flavoprotein] + 3 H(+) [RHEA:11528]
  2 cob(II)alamin + reduced [electron-transfer flavoprotein] + 2 ATP = 2 adenosylcob(III)alamin + 2 triphosphate + oxidized [electron-transfer flavoprotein] + 3 H(+) [RHEA:28671]
Step 5 of 7: adenosylcobinamide-phosphate guanylyltransferase (EC 2.7.7.62); adenosylcobinamide kinase (EC 2.7.1.156). Genes: cobU (GQF03_06440, A0A845MFY9)
  adenosylcob(III)inamide phosphate + GTP + H(+) = adenosylcob(III)inamide-GDP + diphosphate [RHEA:22712]
  adenosylcob(III)inamide + GTP = adenosylcob(III)inamide phosphate + GDP + H(+) [RHEA:15765]
  adenosylcob(III)inamide + ATP = adenosylcob(III)inamide phosphate + ADP + H(+) [RHEA:15769]
Step 7 of 7: adenosylcobinamide-GDP ribazoletransferase (EC 2.7.8.26). Genes: cobS (GQF03_06435, A0A845MD62)
  alpha-ribazole + adenosylcob(III)inamide-GDP = adenosylcob(III)alamin + GMP + H(+) [RHEA:16049]
  alpha-ribazole 5'-phosphate + adenosylcob(III)inamide-GDP = adenosylcob(III)alamin 5'-phosphate + GMP + H(+) [RHEA:23560]

Not placed at a step:
Member: threonine-phosphate decarboxylase (EC 4.1.1.81). Genes: GQF03_06520 (A0A845MF07)
  O-phospho-L-threonine + H(+) = (R)-1-aminopropan-2-yl phosphate + CO2 [RHEA:11492]
Other members. Genes: GQF03_06485 (A0A845MD69), GQF03_06460 (A0A845MDB3), cobM (GQF03_06465, A0A845MDJ8), cobI (GQF03_06475, A0A845ME49), cobD (GQF03_06495, A0A845ME61), cbiE (GQF03_06480, A0A845MED2), cobJ (GQF03_06470, A0A845MEZ1), cobQ (GQF03_06500, A0A845MFA6)
